MapMan bin: Polyamine metabolism > spermidine biosynthesis > spermidine synthase
Species: Punica granatum
Database: MapMan bin assignment (PLAZA 5.0)
Identifier: 8.2.2
Parent bin: Polyamine metabolism > spermidine biosynthesis

Genes assigned to this bin (1):
- PGR119G2185
